Organism: Gossypium arboreum
Source: PlantGSEA

Genes (5):
Cotton_A_00740 Cotton_A_19379 Cotton_A_06854 Cotton_A_10821 Cotton_A_40485

Set: LEUCINE_RICH_REPEAT_KINASE_IV_PPC:1.15.3
PPC:1.15.3 Leucine Rich Repeat Kinase IV
